Organism: Eragrostis curvula
Source: MapMan bin assignment (PLAZA 5.0)

Genes assigned to this bin (6):
EJB05_23526, EJB05_17993, EJB05_19445, EJB05_29465, EJB05_02272, EJB05_02286

MapMan bin: Nutrient uptake > metal homeostasis > iron > long-distance iron transport > metal chelator nicotianamine transporter (TCR)
Identifier: 25.4.2.5.3
Parent bin: Nutrient uptake > metal homeostasis > iron > long-distance iron transport
